Transport, Inner Membrane in Vulcanisaeta moutnovskia 768-28
Subsystem of KBase model GCF_000190315.1, a genome-scale metabolic model of Vulcanisaeta moutnovskia 768-28. It holds 9 reactions and 6 genes.
The model file names no subsystems; reactions are grouped by the subsystem or pathway that their identifiers have in BiGG, VMH, KEGG or MetaCyc, so a group may be only a fragment of its pathway.

1. Cob(1)alamin transport via ABC system, EC 3.6.3.33
   H2O [cytosol] + ATP [cytosol] + Cbl [extracellular space] -> ADP [cytosol] + Phosphate [cytosol] + H+ [cytosol] + Cbl [cytosol]
   Genes: VMUT_RS11955

2. spermidine transport via ABC system, EC 3.6.3.31
   H2O [cytosol] + ATP [cytosol] + Spermidine [extracellular space] -> ADP [cytosol] + Phosphate [cytosol] + H+ [cytosol] + Spermidine [cytosol]
   Genes: glcV [VMUT_RS06520] and VMUT_RS09185

3. putrescine transport via ABC system, EC 3.6.3.31
   H2O [cytosol] + ATP [cytosol] + Putrescine [extracellular space] -> ADP [cytosol] + Phosphate [cytosol] + H+ [cytosol] + Putrescine [cytosol]
   Genes: glcV [VMUT_RS06520] and VMUT_RS09185

4. L-arabinose transport via ABC system
   H2O [cytosol] + ATP [cytosol] + L-Arabinose [extracellular space] -> ADP [cytosol] + Phosphate [cytosol] + H+ [cytosol] + L-Arabinose [cytosol]
   Genes: glcV [VMUT_RS10175]

5. ATP phosphohydrolase (disaccharide-importing), EC 3.6.3.18
   H2O [cytosol] + ATP [cytosol] + Amylotriose [extracellular space] -> ADP [cytosol] + Phosphate [cytosol] + H+ [cytosol] + Amylotriose [cytosol]
   Genes: glcV [VMUT_RS10175] and VMUT_RS02140 and VMUT_RS02150

6. Maltose-ABC transport, EC 3.6.3.18, 3.6.3.19, 3.A.1.1.-
   H2O [cytosol] + ATP [cytosol] + Maltose [extracellular space] -> ADP [cytosol] + Phosphate [cytosol] + H+ [cytosol] + Maltose [cytosol]
   Genes: glcV [VMUT_RS10175] or glcV [VMUT_RS10175] or (VMUT_RS02150 and VMUT_RS02140)

7. manganese transport in via proton symport, EC 2.A.55.-.-
   Mn2+ [extracellular space] + H+ [extracellular space] -> Mn2+ [cytosol] + H+ [cytosol]
   Genes: VMUT_RS03830

8. maltohexaose transport via ABC system
   H2O [cytosol] + ATP [cytosol] + Maltohexaose [extracellular space] -> ADP [cytosol] + Phosphate [cytosol] + H+ [cytosol] + Maltohexaose [cytosol]
   Genes: VMUT_RS02140 or glcV [VMUT_RS10175] or VMUT_RS02150

9. D-Glucose-ABC transport, EC 7.5.2.-
   H2O [cytosol] + ATP [cytosol] + D-Glucose [extracellular space] -> ADP [cytosol] + Phosphate [cytosol] + D-Glucose [cytosol] + H+ [cytosol]
   Genes: glcV [VMUT_RS10175]